Hydrogen sulfide biosynthesis in Rhizobacter terrae

Class: Sulfur metabolism. Proteins placed by automatic annotation (unreviewed entries).

Sub-pathway: sulfite from sulfate
Step 2 of 3: adenylyl-sulfate kinase (EC 2.7.1.25). Genes: cysC (DZC73_19330, A0A3N7HRJ5)
  adenosine 5'-phosphosulfate + ATP = 3'-phosphoadenylyl sulfate + ADP + H(+) [RHEA:24152]
